# Micromonospora sp. JCM 30529

Carbohydrate-active enzymes of this genome, by CAZy family (locus or protein name [GenBank protein]).
Taxonomy ID: 3421643
Lineage: cellular organisms; Bacteria; Bacillati; Actinomycetota; Actinomycetes; Micromonosporales; Micromonosporaceae; Micromonospora; unclassified Micromonospora
Glycoside Hydrolases (GH) in 123 proteins; GlycosylTransferases (GT) in 83 proteins; Polysaccharide Lyases (PL) in 15 proteins; Carbohydrate Esterases (CE) in 15 proteins; Auxiliary Activitys (AA) in 6 proteins; Carbohydrate-Binding Modules (CBM) in 110 proteins

GH1 (5): ACQUFX_01590 [XTR33321.1]; ACQUFX_04245 [XTR33804.1]; ACQUFX_16565 [XTR30122.1]; ACQUFX_04405 [XTR33834.1]; ACQUFX_29195 [XTR32376.1]
GH2 (1): ACQUFX_18255 [XTR30416.1]
GH2+CBM42 (1): ACQUFX_12355 [XTR35300.1]
GH3 (6): ACQUFX_08480 [XTR34585.1]; ACQUFX_01445 [XTR35996.1]; ACQUFX_22765 [XTR31228.1]; ACQUFX_18500 [XTR30463.1]; ACQUFX_14965 [XTR35790.1]; ACQUFX_10370 [XTR34922.1]
GH5+CBM2 (2): ACQUFX_16315 [XTR30081.1]; ACQUFX_10975 [XTR35040.1]
GH6 (1): ACQUFX_31330 [XTR32767.1]
GH6+CBM2 (1): ACQUFX_15140 [XTR35821.1]
GH9+CBM3+CBM2 (1): ACQUFX_16530 [XTR30115.1]
GH10 (2): ACQUFX_05970 [XTR34121.1]; ACQUFX_18815 (fragment) [XTR36197.1]
GH10+CBM2 (3): ACQUFX_05930 [XTR34113.1]; ACQUFX_07060 [XTR34327.1]; ACQUFX_19335 (fragment) [XTR30614.1]
GH11+CBM2 (1): ACQUFX_11270 [XTR35097.1]
GH12 (1): ACQUFX_07080 [XTR34331.1]
GH12+CBM2 (1): ACQUFX_18965 [XTR30542.1]
GH13 (7): ACQUFX_20565 [XTR30838.1]; ACQUFX_32140 [XTR36356.1]; ACQUFX_09080 (TreY) [XTR34690.1]; ACQUFX_15490 [XTR35887.1]; ACQUFX_05690 [XTR34069.1]; ACQUFX_31500 [XTR32799.1]; ACQUFX_20540 [XTR36214.1]
GH13+CBM20 (2): ACQUFX_01195 [XTR33248.1]; ACQUFX_27675 [XTR32106.1]
GH13+CBM41+CBM41+CBM48+GH13 (1): ACQUFX_04000 (PulA) [XTR33758.1]
GH15 (5): ACQUFX_04815 [XTR33899.1]; ACQUFX_32620 (OtsB) [XTR33000.1]; ACQUFX_15150 [XTR35823.1]; ACQUFX_16100 [XTR30043.1]; ACQUFX_18975 [XTR30544.1]
GH16+CBM13 (1): ACQUFX_10130 [XTR34879.1]
GH16+CBM6 (1): ACQUFX_31485 [XTR32796.1]
GH18 (1): ACQUFX_12370 [XTR35303.1]
GH18+CBM5+CBM5 (1): ACQUFX_05390 [XTR34010.1]
GH20 (1): ACQUFX_00470 [XTR35985.1]
GH23 (1): ACQUFX_01090 [XTR33227.1]
GH25 (1): ACQUFX_20215 [XTR30778.1]
GH26 (1): ACQUFX_14535 [XTR35710.1]
GH27 (1): ACQUFX_12360 [XTR35301.1]
GH27+CBM13 (1): ACQUFX_04960 [XTR33926.1]
GH31 (1): ACQUFX_04250 (YicI) [XTR33805.1]
GH33 (1): ACQUFX_00510 [XTR33118.1]
GH36 (1): ACQUFX_16310 [XTR30080.1]
GH39 (1): ACQUFX_22745 [XTR31224.1]
GH42 (3): ACQUFX_16305 [XTR30079.1]; ACQUFX_22735 [XTR31222.1]; ACQUFX_08455 [XTR34580.1]
GH43 (1): ACQUFX_07070 [XTR34329.1]
GH43+CBM13 (1): ACQUFX_11615 [XTR35164.1]
GH43+CBM42 (6): ACQUFX_05130 [XTR33959.1]; ACQUFX_12390 [XTR35307.1]; ACQUFX_06540 [XTR34227.1]; ACQUFX_11645 [XTR35170.1]; ACQUFX_09930 [XTR34842.1]; ACQUFX_10985 [XTR35042.1]
GH43+CBM6+CBM13 (1): ACQUFX_12385 [XTR35306.1]
GH43+CBM91 (3): ACQUFX_07050 [XTR34325.1]; ACQUFX_05975 [XTR34122.1]; ACQUFX_22600 [XTR31195.1]
GH51 (1): ACQUFX_06545 [XTR34228.1]
GH63 (1): ACQUFX_09735 [XTR34806.1]
GH64 (1): ACQUFX_19145 [XTR30577.1]
GH64+CBM6 (1): ACQUFX_01065 [XTR33223.1]
GH65 (3): ACQUFX_21795 [XTR31047.1]; ACQUFX_23205 [XTR31307.1]; ACQUFX_24425 [XTR31520.1]
GH67 (1): ACQUFX_22730 [XTR31221.1]
GH74+CBM2 (1): ACQUFX_01380 [XTR33281.1]
GH87+CBM32 (1): ACQUFX_05685 (fragment) [XTR34068.1]
GH95 (1): ACQUFX_09450 [XTR34757.1]
GH121 (2): ACQUFX_07075 [XTR34330.1]; ACQUFX_05465 (fragment) [XTR34024.1]
GH127 (1): ACQUFX_05470 [XTR34025.1]
GH133 (1): ACQUFX_04290 [XTR33813.1]
GH146+CBM13+CBM13 (1): ACQUFX_10160 [XTR34885.1]
GH146+GH146 (1): ACQUFX_05580 [XTR34047.1]
GH154 (1): ACQUFX_11585 [XTR35158.1]
GH176 (2): ACQUFX_15765 [XTR35940.1]; ACQUFX_32300 [XTR36359.1]
GH184 (8): ACQUFX_09290 [XTR34726.1]; ACQUFX_00250 [XTR33072.1]; ACQUFX_09685 [XTR34797.1]; ACQUFX_09180 [XTR34706.1]; ACQUFX_28285 [XTR32210.1]; ACQUFX_28225 [XTR36312.1]; ACQUFX_09305 [XTR34728.1]; ACQUFX_09300 [XTR36095.1]
GHnc (4): ACQUFX_04295 [XTR33814.1]; ACQUFX_03705 [XTR33704.1]; ACQUFX_06455 [XTR34211.1]; ACQUFX_29420 [XTR36328.1]
GHnc+CBM50 (1): ACQUFX_09610 [XTR34786.1]
GT1 (4): ACQUFX_14480 (fragment) [XTR35703.1]; ACQUFX_05830 [XTR34095.1]; ACQUFX_14775 [XTR35756.1]; ACQUFX_14485 (fragment) [XTR35704.1]
GT2 (27): ACQUFX_31670 [XTR32831.1]; ACQUFX_23230 [XTR31310.1]; ACQUFX_12580 [XTR35344.1]; ACQUFX_31685 [XTR32834.1]; ACQUFX_14475 [XTR35702.1]; ACQUFX_26980 [XTR31980.1]; ACQUFX_22850 [XTR31242.1]; ACQUFX_31665 [XTR32830.1]; ACQUFX_27040 [XTR31992.1]; ACQUFX_23990 [XTR31445.1]; ACQUFX_05065 [XTR33947.1]; ACQUFX_27580 [XTR32087.1]; ACQUFX_15670 [XTR35922.1]; ACQUFX_06350 [XTR34190.1]; ACQUFX_01450 [XTR33293.1]; ACQUFX_27385 [XTR32053.1]; ACQUFX_26265 [XTR36287.1]; ACQUFX_09150 [XTR36092.1]; ACQUFX_06355 [XTR34191.1]; ACQUFX_18825 [XTR30515.1]; ACQUFX_23980 [XTR31443.1]; ACQUFX_02540 [XTR33493.1]; ACQUFX_06345 [XTR34189.1]; ACQUFX_08530 [XTR36078.1]; ACQUFX_24760 [XTR31578.1]; ACQUFX_31630 [XTR32823.1]; ACQUFX_26965 [XTR31977.1]
GT2+CE4 (1): ACQUFX_31660 [XTR32829.1]
GT4 (24): ACQUFX_06470 [XTR34214.1]; ACQUFX_04285 [XTR33812.1]; ACQUFX_26960 [XTR31976.1]; ACQUFX_02365 [XTR33465.1]; ACQUFX_06385 [XTR34197.1]; ACQUFX_26165 [XTR31838.1]; ACQUFX_31385 [XTR36345.1]; ACQUFX_14850 [XTR35770.1]; ACQUFX_15435 [XTR35876.1]; ACQUFX_15425 [XTR35874.1]; ACQUFX_07990 [XTR34494.1]; ACQUFX_31145 [XTR32733.1]; ACQUFX_19625 [XTR30666.1]; ACQUFX_09010 [XTR34679.1]; ACQUFX_15035 [XTR35802.1]; ACQUFX_29220 (MshA) [XTR32381.1]; ACQUFX_06430 [XTR34206.1]; ACQUFX_14395 [XTR35687.1]; ACQUFX_27390 [XTR32054.1]; ACQUFX_15470 (GlgA) [XTR35883.1]; ACQUFX_15415 [XTR35872.1]; ACQUFX_15595 [XTR35908.1]; ACQUFX_07285 [XTR36061.1]; ACQUFX_26975 [XTR31979.1]
GT8 (1): ACQUFX_31635 (fragment) [XTR32824.1]
GT9 (3): ACQUFX_15045 [XTR36144.1]; ACQUFX_15015 [XTR35799.1]; ACQUFX_23515 [XTR31364.1]
GT20 (2): ACQUFX_02425 [XTR33474.1]; ACQUFX_32625 [XTR33001.1]
GT26 (1): ACQUFX_25250 [XTR31670.1]
GT28 (2): ACQUFX_02700 (MurG) [XTR33520.1]; ACQUFX_04945 [XTR36043.1]
GT39 (1): ACQUFX_20750 [XTR30871.1]
GT51 (5): ACQUFX_28070 [XTR32170.1]; ACQUFX_04125 [XTR33781.1]; ACQUFX_25770 [XTR31766.1]; ACQUFX_32600 [XTR32996.1]; ACQUFX_31835 [XTR36351.1]
GT81 (1): ACQUFX_09005 [XTR36088.1]
GT87 (4): ACQUFX_25860 [XTR31782.1]; ACQUFX_27395 [XTR32055.1]; ACQUFX_17330 [XTR30253.1]; ACQUFX_18735 [XTR30504.1]
GT119 (1): ACQUFX_25220 [XTR31665.1]
GTnc (5): ACQUFX_15040 [XTR35803.1]; ACQUFX_05350 [XTR34002.1]; ACQUFX_27575 [XTR32086.1]; ACQUFX_23510 [XTR31363.1]; ACQUFX_15710 [XTR36149.1]
PL1 (2): ACQUFX_10480 [XTR34944.1]; ACQUFX_07490 [XTR34404.1]
PL1+CBM2 (1): ACQUFX_11510 [XTR35143.1]
PL3 (1): ACQUFX_27175 [XTR32012.1]
PL9 (1): ACQUFX_27665 [XTR32104.1]
PL17 (1): ACQUFX_21710 [XTR31032.1]
PL33 (1): ACQUFX_11580 (fragment) [XTR35157.1]
PL41 (1): ACQUFX_21695 [XTR31029.1]
PLnc (1): ACQUFX_21705 [XTR31031.1]
CE1+CBM2 (1): ACQUFX_21410 [XTR30982.1]
CE2 (1): ACQUFX_08610 [XTR34607.1]
CE3+CBM2 (1): ACQUFX_18025 [XTR30372.1]
CE4 (4): ACQUFX_31615 [XTR32820.1]; ACQUFX_29020 [XTR32346.1]; ACQUFX_31770 [XTR32849.1]; ACQUFX_24575 [XTR31545.1]
CE4+GT2 (1): ACQUFX_31325 [XTR32766.1]
CE7 (2): ACQUFX_07055 [XTR34326.1]; ACQUFX_22775 [XTR31230.1]
CE9 (1): ACQUFX_28700 (NagA) [XTR32286.1]
CE14 (2): ACQUFX_19735 (McA) [XTR30687.1]; ACQUFX_30865 (MshB) [XTR32685.1]
AA10 (2): ACQUFX_04870 (fragment) [XTR33910.1]; ACQUFX_10820 [XTR35010.1]
AA10+CBM12 (1): ACQUFX_05380 [XTR34008.1]
AA10+CBM12+CBM12 (1): ACQUFX_10615 [XTR34970.1]
AA10+CBM2 (2): ACQUFX_04020 [XTR33762.1]; ACQUFX_16705 [XTR30147.1]
CBM2 (11): ACQUFX_29610 [XTR32447.1]; ACQUFX_05570 [XTR34045.1]; ACQUFX_05600 [XTR34051.1]; ACQUFX_04680 [XTR33874.1]; ACQUFX_15980 [XTR30019.1]; ACQUFX_27510 [XTR32075.1]; ACQUFX_05565 [XTR34044.1]; ACQUFX_03995 [XTR33757.1]; ACQUFX_25440 [XTR31706.1]; ACQUFX_04875 (fragment) [XTR33911.1]; ACQUFX_11745 [XTR35188.1]
CBM2+GH18 (1): ACQUFX_02480 [XTR33482.1]
CBM2+GH30 (1): ACQUFX_22580 [XTR31191.1]
CBM2+GH48 (1): ACQUFX_04410 [XTR36034.1]
CBM2+GH5 (2): ACQUFX_06390 [XTR34198.1]; ACQUFX_24270 [XTR31496.1]
CBM2+GH5+CBM46 (1): ACQUFX_27680 [XTR36305.1]
CBM2+GH6 (1): ACQUFX_32050 [XTR32899.1]
CBM2+GH62 (1): ACQUFX_22585 [XTR31192.1]
CBM2+PL1 (1): ACQUFX_27670 [XTR32105.1]
CBM2+PL11 (1): ACQUFX_03375 [XTR33649.1]
CBM4+GH9+CBM2 (1): ACQUFX_15195 [XTR35831.1]
CBM6 (1): ACQUFX_30480 [XTR32613.1]
CBM6+CBM13 (2): ACQUFX_00645 [XTR33143.1]; ACQUFX_00640 [XTR33142.1]
CBM6+CBMnc+CBMnc (1): ACQUFX_30175 [XTR32553.1]
CBM13 (7): ACQUFX_04770 [XTR33892.1]; ACQUFX_01060 [XTR33222.1]; ACQUFX_10125 [XTR34878.1]; ACQUFX_15340 [XTR35857.1]; ACQUFX_18520 [XTR30467.1]; ACQUFX_11640 [XTR35169.1]; ACQUFX_09935 [XTR34843.1]
CBM13+CE8 (1): ACQUFX_09980 [XTR34851.1]
CBM13+GH43 (2): ACQUFX_05265 [XTR33985.1]; ACQUFX_05270 [XTR33986.1]
CBM13+GH43+CBM91 (1): ACQUFX_04965 [XTR33927.1]
CBM13+GH62 (1): ACQUFX_11275 [XTR35098.1]
CBM13+PL1 (1): ACQUFX_09985 [XTR34852.1]
CBM22+GH10+CBM2 (1): ACQUFX_16355 [XTR30089.1]
CBM22+GH43+CBM6 (1): ACQUFX_22605 [XTR31196.1]
CBM25+CBM25+GH13 (1): ACQUFX_01950 [XTR33385.1]
CBM32 (3): ACQUFX_08775 [XTR34638.1]; ACQUFX_03690 [XTR33701.1]; ACQUFX_20020 [XTR30741.1]
CBM32+CBM32+CBM32+GH87 (1): ACQUFX_05680 [XTR34067.1]
CBM32+PL6 (1): ACQUFX_21750 [XTR31040.1]
CBM32+PL7 (1): ACQUFX_21745 [XTR31039.1]
CBM35 (1): ACQUFX_12400 [XTR35309.1]
CBM46 (1): ACQUFX_10495 [XTR34947.1]
CBM48+GH13 (3): ACQUFX_09075 (TreZ) [XTR34689.1]; ACQUFX_15495 (GlgB) [XTR35888.1]; ACQUFX_09085 (GlgX) [XTR34691.1]
CBM50 (3): ACQUFX_26650 [XTR31920.1]; ACQUFX_24495 [XTR31531.1]; ACQUFX_22270 [XTR31136.1]
CBM66+PL9 (1): ACQUFX_06645 [XTR34246.1]
CBM92+CBM92 (1): ACQUFX_25735 [XTR31761.1]
CBMnc (1): ACQUFX_01460 [XTR33295.1]